Pathway: D-Amino acid metabolism - Methylobacterium radiotolerans
KEGG pathway mrd00470
Organism: Methylobacterium radiotolerans (Prokaryotes > Bacteria > Alphaproteobacteria > Methylobacterium)
Genes are placed on KEGG's reference pathway by orthology. The organism may not use every step.
Class: Metabolism > Metabolism of other amino acids

Hydroxyproline degradation, trans-4-hydroxy-L-proline => 2-oxoglutarate (module M00948, partly present):
(1) Hydroxyproline <=> cis-4-Hydroxy-D-proline. Reaction R03296. No gene is listed for this step.
(2) cis-4-Hydroxy-D-proline => 1-Pyrroline-4-hydroxy-2-carboxylate. Reaction R11428. No gene is listed for this step.
(3) 1-Pyrroline-4-hydroxy-2-carboxylate => 2,5-Dioxopentanoate. 1-Pyrroline-4-hydroxy-2-carboxylate + H2O <=> 2,5-Dioxopentanoate + Ammonia (R02280, EC 3.5.4.22). Catalysed by 1-pyrroline-4-hydroxy-2-carboxylate deaminase: Mrad2831_1969.
(4) 2,5-Dioxopentanoate => 2-Oxoglutarate. 2,5-Dioxopentanoate + NADP+ + H2O <=> 2-Oxoglutarate + NADPH + H+ (R00264, EC 1.2.1.26). Catalysed by 2,5-dioxopentanoate dehydrogenase: Mrad2831_2116.

Further reactions:
* D-Ornithine <=> 5-Amino-2-oxopentanoic acid. D-Ornithine + 2-Oxo acid <=> 5-Amino-2-oxopentanoic acid + D-Amino acid (R02459, EC 2.6.1.21). Catalysed by D-alanine transaminase: Mrad2831_5636.
* D-Arginine <=> 5-Guanidino-2-oxopentanoate. D-Arginine + 2-Oxo acid <=> 5-Guanidino-2-oxopentanoate + D-Amino acid (R02924, EC 2.6.1.21). Catalysed by D-alanine transaminase: Mrad2831_5636.
* L-Alanine <=> D-Alanine (R00401, EC 5.1.1.1). Catalysed by alanine racemase: Mrad2831_3896, Mrad2831_4822.
* D-Alanine <=> Pyruvate. D-Alanine + 2-Oxoglutarate <=> Pyruvate + D-Glutamate (R01148, EC 2.6.1.21). Catalysed by D-alanine transaminase: Mrad2831_5636.
* D-Alanine => D-Alanyl-D-alanine. ATP + 2 D-Alanine <=> ADP + Orthophosphate + D-Alanyl-D-alanine (R01150, EC 6.3.2.4). Catalysed by D-alanine-D-alanine ligase: Mrad2831_2353, Mrad2831_6132.
* D-Alanine <=> Pyruvate. D-Amino acid + Pyruvate <=> 2-Oxo acid + D-Alanine (R01344, EC 2.6.1.21). Catalysed by D-alanine transaminase: Mrad2831_5636.
* L-Aspartate <=> D-Aspartate (R00491, EC 5.1.1.13). Catalysed by aspartate racemase: Mrad2831_4295.
* D-Glutamine => D-Glutamate. D-Glutamine + H2O <=> D-Glutamate + Ammonia (R01579, EC 3.5.1.2, 3.5.1.38). Catalysed by glutaminase: Mrad2831_3529; glutamin-(asparagin-)ase: Mrad2831_3427; phosphoribosylformylglycinamidine synthase subunit PurQ / glutaminase: Mrad2831_4360.
* D-Glutamate => UDP-N-acetylmuramoyl-L-alanyl-D-glutamate. ATP + UDP-N-acetylmuramoyl-L-alanine + D-Glutamate <=> ADP + Orthophosphate + UDP-N-acetylmuramoyl-L-alanyl-D-glutamate (R02783, EC 6.3.2.9). Catalysed by UDP-N-acetylmuramoylalanine--D-glutamate ligase: Mrad2831_2359.
* D-Glutamate => N-Acetyl-D-glutamate. D-Glutamate + Acetyl-CoA <=> N-Acetyl-D-glutamate + CoA (R13096, EC 2.3.1.-). Catalysed by D-glutamate N-acetyltransferase: Mrad2831_4657.
* N-Acetyl-D-glutamate <=> N-Acetyl-L-glutamate (R13097, EC 5.1.1.25). Catalysed by L-Ala-D/L-Glu epimerase / N-acetyl-D-glutamate racemase: Mrad2831_4658.
* L-Glutamate <=> D-Glutamate (R00260, EC 5.1.1.3). Catalysed by glutamate racemase: Mrad2831_0781.
* D-Serine <=> Pyruvate. D-Serine <=> Pyruvate + Ammonia (R00221, EC 4.3.1.18). Catalysed by D-serine dehydratase: Mrad2831_0232.
* D-Phenylalanine => Phenylpyruvate. D-Phenylalanine + H2O + Quinone <=> Phenylpyruvate + Ammonia + Hydroquinone (R01374, EC 1.4.5.1). Catalysed by D-amino-acid dehydrogenase: Mrad2831_1542, Mrad2831_4821.
* D-Phenylalanine <=> Phenylpyruvate. D-Phenylalanine + 2-Oxoglutarate <=> Phenylpyruvate + D-Glutamate (R01582, EC 2.6.1.21). Catalysed by D-alanine transaminase: Mrad2831_5636.
* LL-2,6-Diaminoheptanedioate <=> meso-2,6-Diaminoheptanedioate (R02735, EC 5.1.1.7). Catalysed by diaminopimelate epimerase: Mrad2831_5335.
* meso-2,6-Diaminoheptanedioate => L-Lysine. meso-2,6-Diaminoheptanedioate <=> L-Lysine + CO2 (R00451, EC 4.1.1.20). Catalysed by diaminopimelate decarboxylase: Mrad2831_4044.
* D-Lysine => 6-Amino-2-oxohexanoate. D-Lysine + 2-Oxo acid <=> 6-Amino-2-oxohexanoate + D-Amino acid (R02851, EC 2.6.1.21). Catalysed by D-alanine transaminase: Mrad2831_5636.
